# Protein biosynthesis > translation initiation > mRNA loading > eIF4F mRNA unwinding complex > component eIF4E

Organism: Ceratophyllum demersum
Source: MapMan bin assignment (PLAZA 5.0)

Genes assigned to this bin (3):
- CDE12G0664
- CDE05G0663
- CDE02G0456

Identifier: 17.4.2.3.1
Parent bin: Protein biosynthesis > translation initiation > mRNA loading > eIF4F mRNA unwinding complex
